Protein homeostasis > proteolysis > metallopeptidase activities > FtsH endopeptidase activities > FtsH mitochondrial protease complexes > FtsH3/10 matrix-AAA protease heterodimers > component prohibitin
Musa acuminata, MapMan bin assignment (PLAZA 5.0)

Identifier: 19.4.5.8.1.2.2
Parent bin: Protein homeostasis > proteolysis > metallopeptidase activities > FtsH endopeptidase activities > FtsH mitochondrial protease complexes > FtsH3/10 matrix-AAA protease heterodimers

Genes assigned to this bin (2):
- Ma07_g20010
- Ma03_g21070
